A KEGG organism pathway
Organism: Dipodomys ordii (Ord's kangaroo rat) (Eukaryotes > Animals > Mammals > Rodents)
The steps and any description are KEGG's general ones. This genome's genes are matched to them by orthology.

Interactions and regulation (reference wiring, genes placed by orthology)
Hif1a induces expression of Cd274.
Egf activates Egfr.
Egfr activates Hras/Kras/Nras and Pik3cd group (Pik3cd, Pik3cb, Pik3ca, Pik3r1, Pik3r3, 106000559 [PIK3CA_B_D]).
Pik3cd group activates Phosphatidylinositol-3,4,5-trisphosphate.
Phosphatidylinositol-3,4,5-trisphosphate activates Akt1/Akt3/Akt2.
Akt1/Akt3/Akt2 activates Chuk/Ikbkb/Ikbkg by phosphorylation.
Akt1/Akt3/Akt2 indirectly activates Mtor.
Mtor activates Rps6kb1/Rps6kb2/106001479 [RPS6KB] by phosphorylation.
Chuk/Ikbkb/Ikbkg phosphorylates Nfkbib/Nfkbia/Nfkbie.
Nfkbib/Nfkbia/Nfkbie dissociates from Nfkb1/Rela.
Nfkb1/Rela induces expression of Cd274.
Hras/Kras/Nras activates Raf1.
Raf1 activates Map2k1/Map2k2 by phosphorylation.
Map2k1/Map2k2 activates Mapk3/Mapk1 by phosphorylation.
Mapk3/Mapk1 activates Fos.
Fos induces expression of Cd274.
Eml4/Alk activates Hras/Kras/Nras and Pik3cd group.
Pten has lost its interaction with Phosphatidylinositol-3,4,5-trisphosphate.
Ifng activates Ifngr1/Ifngr2.
Ifngr1/Ifngr2 activates Hras/Kras/Nras, Pik3cd group and Jak1/Jak2.
Jak1/Jak2 activates Stat1/Stat3 by phosphorylation.
Stat1/Stat3 induces expression of Cd274.
Tlr2/Tlr4/105994585 [TLR9] activates the complex of Myd88 + Tirap and the complex of Ticam1 + 105985511 [TIRP].
The complex of Myd88 + Tirap indirectly activates Traf6.
Traf6 indirectly activates Map2k1/Map2k2.
Mapk3/Mapk1 activates Nfatc1/Nfatc2/Nfatc3.
Nfatc1/Nfatc2/Nfatc3 induces expression of Cd274.
The complex of Ticam1 + 105985511 [TIRP] indirectly activates Chuk/Ikbkb/Ikbkg.
Nfkb1/Rela dissociates from Nfkbib/Nfkbia/Nfkbie.
Cd274 activates Pdcd1.
Pdcd1 binds Ptpn6/Ptpn11.
Ptpn6/Ptpn11 indirectly induces expression of Batf/Batf3/Batf2.
Ptpn6/Ptpn11 indirectly inhibits Csnk2a1/Csnk2a2/Csnk2b.
Ptpn6/Ptpn11 inhibits Prkcq.
Ptpn6/Ptpn11 inhibits Pik3cd group, Zap70 and Mapk3/Mapk1 by dephosphorylation.
Csnk2a1/Csnk2a2/Csnk2b inhibits Pten.
Pten inhibits Phosphatidylinositol-3,4,5-trisphosphate by dephosphorylation.
Zap70 activates Lat by phosphorylation.
Lat binds Plcg1.
Plcg1 activates D-myo-Inositol 1,4,5-trisphosphate and Diacylglycerol.
Diacylglycerol activates Rasgrp1.
Rasgrp1 activates Hras/Kras/Nras.
Mapk3/Mapk1 activates Fos by phosphorylation.
Prkcq activates Nfkb1/Rela.
Cd4 binds Lck.
Lck activates Zap70 by phosphorylation.
The complex of 106000422 [TRAV] + Cd247 indirectly activates Pik3cd group.
The complex of 106000422 [TRAV] + Cd247 activates Map3k3.
Map3k3 activates Map2k3 and Map2k6 by phosphorylation.
Map2k6 activates Mapk13/Mapk14/105992729 [P38] by phosphorylation.
Map2k3 activates Mapk13/Mapk14/105992729 [P38] by phosphorylation.
Calcium cation activates Ppp3ca group (Ppp3ca, Ppp3cb, Ppp3cc, Ppp3r1, Ppp3r2) and Rasgrp1.
Ppp3ca group activates Nfatc2/Nfatc1/Nfatc3 by dephosphorylation.
Cd28 activates Pik3cd group and Prkcq.

Genes
Pik3cd (105999080): phosphatidylinositol 4,5-bisphosphate 3-kinase catalytic subunit delta isoform isoform X1 [K00922; EC 2.7.1.153]
Pik3cb (105999614): phosphatidylinositol 4,5-bisphosphate 3-kinase catalytic subunit beta isoform [K00922; EC 2.7.1.153]
106000559: phosphatidylinositol 4,5-bisphosphate 3-kinase catalytic subunit delta isoform-like isoform X1 [K00922; EC 2.7.1.153]
Pik3ca (106001473): phosphatidylinositol 4,5-bisphosphate 3-kinase catalytic subunit alpha isoform isoform X1 [K00922; EC 2.7.1.153]
Pten (105986227): phosphatidylinositol 3,4,5-trisphosphate 3-phosphatase and dual-specificity protein phosphatase PTEN [K01110; EC 3.1.3.16, 3.1.3.48, 3.1.3.67]
Plcg1 (105981663): 1-phosphatidylinositol 4,5-bisphosphate phosphodiesterase gamma-1 [K01116; EC 3.1.4.11]
Nfkb1 (105991225): nuclear factor NF-kappa-B p105 subunit [K02580]
Nfkbib (105993134): NF-kappa-B inhibitor beta [K02581]
Pik3r1 (105985370): phosphatidylinositol 3-kinase regulatory subunit alpha isoform X1 [K02649]
Pik3r3 (105986178): phosphatidylinositol 3-kinase regulatory subunit gamma [K02649]
Hras (105998617): GTPase HRas isoform X1 [K02833]
Csnk2a1 (105981654): casein kinase II subunit alpha [K03097; EC 2.7.11.1]
Csnk2a2 (105983132): casein kinase II subunit alpha' [K03097; EC 2.7.11.1]
Csnk2b (105997073): casein kinase II subunit beta [K03115]
Traf6 (105988129): TNF receptor-associated factor 6 isoform X1 [K03175; EC 2.3.2.27]
Ppp3ca (105991204): serine/threonine-protein phosphatase 2B catalytic subunit alpha isoform [K04348; EC 3.1.3.16]
Ppp3cb (105992663): serine/threonine-protein phosphatase 2B catalytic subunit beta isoform [K04348; EC 3.1.3.16]
Ppp3cc (105999437): serine/threonine-protein phosphatase 2B catalytic subunit gamma isoform isoform X1 [K04348; EC 3.1.3.16]
Rasgrp1 (105981023): RAS guanyl-releasing protein 1 [K04350]
Egf (105991200): pro-epidermal growth factor [K04357]
Egfr (106000675): epidermal growth factor receptor [K04361; EC 2.7.10.1]
Raf1 (105981244): RAF proto-oncogene serine/threonine-protein kinase [K04366; EC 2.7.11.1]
Map2k1 (105981136): dual specificity mitogen-activated protein kinase kinase 1 [K04368; EC 2.7.12.2]
Map2k2 (105990471): dual specificity mitogen-activated protein kinase kinase 2 [K04369; EC 2.7.12.2]
Mapk3 (105981830): mitogen-activated protein kinase 3 [K04371; EC 2.7.11.24]
Mapk1 (105997225): mitogen-activated protein kinase 1 [K04371; EC 2.7.11.24]
Fos (105986734): proto-oncogene c-Fos [K04379]
Map3k3 (105998545): mitogen-activated protein kinase kinase kinase 3 isoform X1 [K04421; EC 2.7.11.25]
Map2k3 (105985703): dual specificity mitogen-activated protein kinase kinase 3 [K04432; EC 2.7.12.2]
Map2k6 (106002705): dual specificity mitogen-activated protein kinase kinase 6 [K04433; EC 2.7.12.2]
105992729: mitogen-activated protein kinase 12 [K04441; EC 2.7.11.24]
Mapk13 (105995746): mitogen-activated protein kinase 13 [K04441; EC 2.7.11.24]
Mapk14 (105995771): mitogen-activated protein kinase 14 isoform X1 [K04441; EC 2.7.11.24]
Nfatc1 (105992999): nuclear factor of activated T-cells, cytoplasmic 1 [K04446]
Jak2 (105987218): tyrosine-protein kinase JAK2 [K04447; EC 2.7.10.2]
Akt1 (105983045): RAC-alpha serine/threonine-protein kinase [K04456; EC 2.7.11.1]
Akt3 (105986533): RAC-gamma serine/threonine-protein kinase isoform X1 [K04456; EC 2.7.11.1]
Akt2 (105998099): RAC-beta serine/threonine-protein kinase [K04456; EC 2.7.11.1]
Chuk (105986731): inhibitor of nuclear factor kappa-B kinase subunit alpha isoform X1 [K04467; EC 2.7.11.10]
Ifng (105988764): interferon gamma [K04687]
Rps6kb1 (105983479): ribosomal protein S6 kinase beta-1 isoform X1 [K04688; EC 2.7.11.1]
Rps6kb2 (105989224): ribosomal protein S6 kinase beta-2 [K04688; EC 2.7.11.1]
106001479: ribosomal protein S6 kinase beta-1 [K04688; EC 2.7.11.1]
Stat3 (106003143): signal transducer and activator of transcription 3 isoform X1 [K04692]
Myd88 (105996289): myeloid differentiation primary response protein MyD88 [K04729]
Nfkbia (105982592): NF-kappa-B inhibitor alpha [K04734]
Rela (105989242): transcription factor p65 isoform X1 [K04735]
Alk (105983615): ALK tyrosine kinase receptor [K05119; EC 2.7.10.1]
Ifngr1 (105993592): interferon gamma receptor 1 [K05132]
Ifngr2 (105994023): interferon gamma receptor 2 [K05133]
Tirap (105980703): toll/interleukin-1 receptor domain-containing adapter protein isoform X1 [K05403]
105985511: TIR domain-containing adapter molecule 2-like [K05409]
Ptpn6 (105991072): tyrosine-protein phosphatase non-receptor type 6 [K05697; EC 3.1.3.48]
Ticam1 (105990289): TIR domain-containing adapter molecule 1 [K05842]
Lck (105988873): tyrosine-protein kinase Lck [K05856; EC 2.7.10.2]
Nfkbie (105987730): NF-kappa-B inhibitor epsilon [K05872]
Ppp3r1 (105990202): calcineurin subunit B type 1 [K06268]
Ppp3r2 (105990787): calcineurin subunit B type 2 [K06268]
Cd3d (105980551): T-cell surface glycoprotein CD3 delta chain [K06450]
Cd3e (105980885): T-cell surface glycoprotein CD3 epsilon chain [K06451]
Cd3g (105980669): T-cell surface glycoprotein CD3 gamma chain [K06452]
Cd247 (105989687): T-cell surface glycoprotein CD3 zeta chain isoform X1 [K06453]
Cd4 (105991025): T-cell surface glycoprotein CD4 [K06454]
Cd28 (105981051): T-cell-specific surface glycoprotein CD28 [K06470]
Pdcd1 (105998839): programmed cell death protein 1 [K06744]
Cd274 (105993238): programmed cell death 1 ligand 1 [K06745]
Mtor (105997410): serine/threonine-protein kinase mTOR [K07203; EC 2.7.11.1]
Ikbkb (105991714): inhibitor of nuclear factor kappa-B kinase subunit beta [K07209; EC 2.7.11.10]
Ikbkg (106000155): NF-kappa-B essential modulator isoform X1 [K07210]
Ptpn11 (105990684): tyrosine-protein phosphatase non-receptor type 11 isoform X1 [K07293; EC 3.1.3.48]
Zap70 (105988287): tyrosine-protein kinase ZAP-70 [K07360; EC 2.7.10.2]
Lat (105981801): linker for activation of T-cells family member 1 isoform X1 [K07362]
Kras (105992272): GTPase KRas isoform X1 [K07827]
Nras (105991947): GTPase NRas [K07828]
Hif1a (105985239): hypoxia-inducible factor 1-alpha [K08268]
Batf (105984048): basic leucine zipper transcriptional factor ATF-like [K09034]
Batf3 (105984700): basic leucine zipper transcriptional factor ATF-like 3 [K09034]
Batf2 (105989169): basic leucine zipper transcriptional factor ATF-like 2 isoform X1 [K09034]
Tlr2 (105995883): toll-like receptor 2 [K10159]
Tlr4 (105996175): toll-like receptor 4 isoform X1 [K10160]
105994585: toll-like receptor 9 isoform X1 [K10161]
106000422: uncharacterized protein LOC106000422 [K10784]
Jak1 (105988847): tyrosine-protein kinase JAK1 [K11217; EC 2.7.10.2]
Stat1 (105995197): signal transducer and activator of transcription 1-alpha/beta [K11220]
Eml4 (105986801): echinoderm microtubule-associated protein-like 4 [K15420]
Nfatc2 (105991681): nuclear factor of activated T-cells, cytoplasmic 2 isoform X1 [K17332]
Nfatc3 (105983087): nuclear factor of activated T-cells, cytoplasmic 3 isoform X1 [K17333]
Prkcq (105980510): protein kinase C theta type [K18052; EC 2.7.11.13]

The pathway described above: PD-L1 expression and PD-1 checkpoint pathway in cancer - Dipodomys ordii (Ord's kangaroo rat)
KEGG pathway dord05235
Class: Human Diseases > Cancer: overview

Programmed cell death 1 (PD1) and its ligand (PDL1) are key regulatory physiological immune checkpoints that maintain self-tolerance in the organism by regulating the degree of activation of T and B  cells amongst other immune cell types. In solid tumors, the PD-1/PD-L1 inhibitory pathway can be (mis-)used to silence the immune system by increasing the expression of PD-L1 on the tumor cell surface. Up-regulation of PD-L1 is caused by activation of pro-survival pathways MAPK and PI3K/Akt as well as transcriptional factors HIF-1, STAT3 and NF-kappa B. The MAPK and PI3K signalling pathways are activated by gene mutations and growth factors. PD-L1 on tumor cells may then engage the PD-1 receptors resulting in suppression of T-cell mediated immune response. Therapeutic antibodies blocking the PD-1/PD-L1 pathway by targeting PD-L1 or PD-1 are highly effective in rescuing T cell anti-tumor effector functions.
